# Photosynthesis > photorespiration

Organism: Zostera marina
Source: MapMan bin assignment (PLAZA 5.0)

Photosynthesis > photorespiration > phosphoglycolate phosphatase (3):
- Zosma03g09280
- Zosma03g09370
- Zosma03g16580

Photosynthesis > photorespiration > glycolate oxidase (3):
- Zosma01g09800
- Zosma04g27160
- Zosma03g34970

Photosynthesis > photorespiration > aminotransferase activities (2):
- Zosma01g37620
- Zosma01g39290

Photosynthesis > photorespiration > glycine decarboxylase complex (6):
Zosma01g03210 Zosma03g22680 Zosma02g05450 Zosma05g06150 Zosma01g37120 Zosma03g22900

Photosynthesis > photorespiration > serine hydroxymethyltransferase (SHM) (4):
Zosma04g23460, Zosma05g02190, Zosma05g30690, Zosma04g01360

Photosynthesis > photorespiration > hydroxypyruvate reductase activities (6):
- Zosma03g36110
- Zosma05g25170
- Zosma05g25200
- Zosma05g31060
- Zosma06g30110
- Zosma07g03320

Photosynthesis > photorespiration > glycerate kinase (1):
- Zosma01g23940

Photosynthesis > photorespiration > glycerate:glycolate transporter (1):
Zosma06g02350

Identifier: 1.3
Parent bin: Photosynthesis
Child terms with annotated genes: Photosynthesis > photorespiration > phosphoglycolate phosphatase (3); Photosynthesis > photorespiration > glycolate oxidase (3); Photosynthesis > photorespiration > aminotransferase activities (2); Photosynthesis > photorespiration > glycine decarboxylase complex (6); Photosynthesis > photorespiration > serine hydroxymethyltransferase (SHM) (4); Photosynthesis > photorespiration > hydroxypyruvate reductase activities (6); Photosynthesis > photorespiration > glycerate kinase (1); Photosynthesis > photorespiration > glycerate:glycolate transporter (1)
